Organism: Candidatus Viadribacter manganicus. Proteins placed by automatic annotation (unreviewed entries).

Sub-pathway: pyridoxine 5'-phosphate from D-erythrose 4-phosphate
Step 4 of 5: 4-hydroxythreonine-4-phosphate dehydrogenase (EC 1.1.1.262). Genes: pdxA (ATE48_01955, A0A1B1ADZ7)
  4-(phosphooxy)-L-threonine + NAD(+) = 3-amino-2-oxopropyl phosphate + CO2 + NADH [RHEA:32275]
Step 5 of 5: pyridoxine 5'-phosphate synthase (EC 2.6.99.2). Genes: pdxJ (ATE48_01260, A0A1B1ADL4)
  3-amino-2-oxopropyl phosphate + 1-deoxy-D-xylulose 5-phosphate = pyridoxine 5'-phosphate + phosphate + 2 H2O + H(+) [RHEA:15265]

Pathway: pyridoxine 5'-phosphate biosynthesis (cofactor biosynthesis) in Candidatus Viadribacter manganicus.
